Fatty acid biosynthesis - Acinetobacter gyllenbergii
KEGG pathway agyl00061
Organism: Acinetobacter gyllenbergii (Prokaryotes > Bacteria > other Gammaproteobacteria > Acinetobacter)
Derived from the reference map by orthology, which does not show that the pathway is active here.
Class: Metabolism > Lipid metabolism

## Fatty acid biosynthesis, elongation (module M00083, complete in this genome)
1) Acetyl-[acyl-carrier protein] + Malonyl-[acyl-carrier protein] => Acetoacetyl-[acp]. Acetyl-[acyl-carrier protein] + Malonyl-[acyl-carrier protein] <=> Acetoacetyl-[acp] + CO2 + Acyl-carrier protein (R04355, EC 2.3.1.179, 2.3.1.41). Catalysed by 3-oxoacyl-[acyl-carrier-protein] synthase I: FPL18_02340, FPL18_10030; 3-oxoacyl-[acyl-carrier-protein] synthase II: FPL18_10045.
2) Acetoacetyl-[acp] <=> (3R)-3-Hydroxybutanoyl-[acyl-carrier protein]. (3R)-3-Hydroxybutanoyl-[acyl-carrier protein] + NADP+ <=> Acetoacetyl-[acp] + NADPH + H+ (R04533, EC 1.1.1.100). Catalysed by 3-oxoacyl-[acyl-carrier protein] reductase: FPL18_01500, fabG (FPL18_02535), FPL18_04810, FPL18_07175, fabG (FPL18_10040), FPL18_14285.
3) (3R)-3-Hydroxybutanoyl-[acyl-carrier protein] <=> But-2-enoyl-[acyl-carrier protein]. (3R)-3-Hydroxybutanoyl-[acyl-carrier protein] <=> But-2-enoyl-[acyl-carrier protein] + H2O (R04428, EC 4.2.1.59). Catalysed by 3-hydroxyacyl-[acyl-carrier-protein] dehydratase: fabZ (FPL18_15660).
4) But-2-enoyl-[acyl-carrier protein] <=> Butyryl-[acp]. Butyryl-[acp] + NAD+ <=> But-2-enoyl-[acyl-carrier protein] + NADH + H+ (R04429, EC 1.3.1.9). Catalysed by enoyl-[acyl-carrier protein] reductase I: FPL18_04125. Alternatively: Butyryl-[acp] + NADP+ <=> But-2-enoyl-[acyl-carrier protein] + NADPH + H+ (R04430, EC 1.3.1.10). Catalysed by enoyl-[acyl-carrier protein] reductase I: FPL18_04125.
5) Butyryl-[acp] + Malonyl-[acyl-carrier protein] => 3-Oxohexanoyl-[acp]. Butyryl-[acp] + Malonyl-[acyl-carrier protein] <=> 3-Oxohexanoyl-[acp] + CO2 + Acyl-carrier protein (R04952, EC 2.3.1.179, 2.3.1.41). Catalysed by 3-oxoacyl-[acyl-carrier-protein] synthase I: FPL18_02340, FPL18_10030; 3-oxoacyl-[acyl-carrier-protein] synthase II: FPL18_10045.
6) 3-Oxohexanoyl-[acp] <=> (3R)-3-Hydroxyhexanoyl-[acyl-carrier protein]. (3R)-3-Hydroxyhexanoyl-[acyl-carrier protein] + NADP+ <=> 3-Oxohexanoyl-[acp] + NADPH + H+ (R04953, EC 1.1.1.100). Catalysed by 3-oxoacyl-[acyl-carrier protein] reductase: FPL18_01500, fabG, FPL18_04810, FPL18_07175, FPL18_14285.
7) (3R)-3-Hydroxyhexanoyl-[acyl-carrier protein] <=> trans-Hex-2-enoyl-[acp]. (3R)-3-Hydroxyhexanoyl-[acyl-carrier protein] <=> trans-Hex-2-enoyl-[acp] + H2O (R04954, EC 4.2.1.59). Catalysed by 3-hydroxyacyl-[acyl-carrier-protein] dehydratase: fabZ.
8) trans-Hex-2-enoyl-[acp] <=> Hexanoyl-[acp]. Hexanoyl-[acp] + NAD+ <=> trans-Hex-2-enoyl-[acp] + NADH + H+ (R04955, EC 1.3.1.9). Catalysed by enoyl-[acyl-carrier protein] reductase I: FPL18_04125. Alternatively: Hexanoyl-[acp] + NADP+ <=> trans-Hex-2-enoyl-[acp] + NADPH + H+ (R04956, EC 1.3.1.10). Catalysed by enoyl-[acyl-carrier protein] reductase I: FPL18_04125.
9) Hexanoyl-[acp] + Malonyl-[acyl-carrier protein] => 3-Oxooctanoyl-[acp]. Hexanoyl-[acp] + Malonyl-[acyl-carrier protein] <=> 3-Oxooctanoyl-[acp] + CO2 + Acyl-carrier protein (R04957, EC 2.3.1.179, 2.3.1.41). Catalysed by 3-oxoacyl-[acyl-carrier-protein] synthase I: FPL18_02340, FPL18_10030; 3-oxoacyl-[acyl-carrier-protein] synthase II: FPL18_10045.
10) 3-Oxooctanoyl-[acp] <=> (3R)-3-Hydroxyoctanoyl-[acyl-carrier protein]. (3R)-3-Hydroxyoctanoyl-[acyl-carrier protein] + NADP+ <=> 3-Oxooctanoyl-[acp] + NADPH + H+ (R04536, EC 1.1.1.100). Catalysed by 3-oxoacyl-[acyl-carrier protein] reductase: FPL18_01500, fabG, FPL18_04810, FPL18_07175, FPL18_14285.
11) (3R)-3-Hydroxyoctanoyl-[acyl-carrier protein] <=> trans-Oct-2-enoyl-[acp]. (3R)-3-Hydroxyoctanoyl-[acyl-carrier protein] <=> trans-Oct-2-enoyl-[acp] + H2O (R04537, EC 4.2.1.59). Catalysed by 3-hydroxyacyl-[acyl-carrier-protein] dehydratase: fabZ.
12) trans-Oct-2-enoyl-[acp] <=> Octanoyl-[acp]. Octanoyl-[acp] + NAD+ <=> trans-Oct-2-enoyl-[acp] + NADH + H+ (R04958, EC 1.3.1.9). Catalysed by enoyl-[acyl-carrier protein] reductase I: FPL18_04125. Alternatively: Octanoyl-[acp] + NADP+ <=> trans-Oct-2-enoyl-[acp] + NADPH + H+ (R04959, EC 1.3.1.10). Catalysed by enoyl-[acyl-carrier protein] reductase I: FPL18_04125.
13) Octanoyl-[acp] + Malonyl-[acyl-carrier protein] => 3-Oxodecanoyl-[acp]. Octanoyl-[acp] + Malonyl-[acyl-carrier protein] <=> 3-Oxodecanoyl-[acp] + CO2 + Acyl-carrier protein (R04960, EC 2.3.1.179, 2.3.1.41). Catalysed by 3-oxoacyl-[acyl-carrier-protein] synthase I: FPL18_02340, FPL18_10030; 3-oxoacyl-[acyl-carrier-protein] synthase II: FPL18_10045.
14) 3-Oxodecanoyl-[acp] <=> (3R)-3-Hydroxydecanoyl-[acyl-carrier protein]. (3R)-3-Hydroxydecanoyl-[acyl-carrier protein] + NADP+ <=> 3-Oxodecanoyl-[acp] + NADPH (R04534, EC 1.1.1.100). Catalysed by 3-oxoacyl-[acyl-carrier protein] reductase: FPL18_01500, fabG, FPL18_04810, FPL18_07175, FPL18_14285.
15) (3R)-3-Hydroxydecanoyl-[acyl-carrier protein] <=> trans-Dec-2-enoyl-[acp]. (3R)-3-Hydroxydecanoyl-[acyl-carrier protein] <=> trans-Dec-2-enoyl-[acp] + H2O (R04535, EC 4.2.1.59). Catalysed by 3-hydroxyacyl-[acyl-carrier-protein] dehydratase: fabZ.
16) trans-Dec-2-enoyl-[acp] <=> Decanoyl-[acp]. Decanoyl-[acp] + NAD+ <=> trans-Dec-2-enoyl-[acp] + NADH + H+ (R04961, EC 1.3.1.9). Catalysed by enoyl-[acyl-carrier protein] reductase I: FPL18_04125. Alternatively: Decanoyl-[acp] + NADP+ <=> trans-Dec-2-enoyl-[acp] + NADPH + H+ (R04962, EC 1.3.1.10). Catalysed by enoyl-[acyl-carrier protein] reductase I: FPL18_04125.
17) Decanoyl-[acp] + Malonyl-[acyl-carrier protein] => 3-Oxododecanoyl-[acp]. Decanoyl-[acp] + Malonyl-[acyl-carrier protein] <=> 3-Oxododecanoyl-[acp] + CO2 + Acyl-carrier protein (R04963, EC 2.3.1.179, 2.3.1.41). Catalysed by 3-oxoacyl-[acyl-carrier-protein] synthase I: FPL18_02340, FPL18_10030; 3-oxoacyl-[acyl-carrier-protein] synthase II: FPL18_10045.
18) 3-Oxododecanoyl-[acp] <=> (3R)-3-Hydroxydodecanoyl-[acyl-carrier protein]. (3R)-3-Hydroxydodecanoyl-[acyl-carrier protein] + NADP+ <=> 3-Oxododecanoyl-[acp] + NADPH + H+ (R04964, EC 1.1.1.100). Catalysed by 3-oxoacyl-[acyl-carrier protein] reductase: FPL18_01500, fabG, FPL18_04810, FPL18_07175, FPL18_14285.
19) (3R)-3-Hydroxydodecanoyl-[acyl-carrier protein] <=> trans-Dodec-2-enoyl-[acp]. (3R)-3-Hydroxydodecanoyl-[acyl-carrier protein] <=> trans-Dodec-2-enoyl-[acp] + H2O (R04965, EC 4.2.1.59). Catalysed by 3-hydroxyacyl-[acyl-carrier-protein] dehydratase: fabZ.
20) trans-Dodec-2-enoyl-[acp] <=> Dodecanoyl-[acyl-carrier protein]. Dodecanoyl-[acyl-carrier protein] + NAD+ <=> trans-Dodec-2-enoyl-[acp] + NADH + H+ (R04724, EC 1.3.1.9). Catalysed by enoyl-[acyl-carrier protein] reductase I: FPL18_04125. Alternatively: Dodecanoyl-[acyl-carrier protein] + NADP+ <=> trans-Dodec-2-enoyl-[acp] + NADPH + H+ (R04725, EC 1.3.1.10). Catalysed by enoyl-[acyl-carrier protein] reductase I: FPL18_04125.
21) Dodecanoyl-[acyl-carrier protein] + Malonyl-[acyl-carrier protein] => 3-Oxotetradecanoyl-[acp]. Dodecanoyl-[acyl-carrier protein] + Malonyl-[acyl-carrier protein] <=> 3-Oxotetradecanoyl-[acp] + CO2 + Acyl-carrier protein (R04726, EC 2.3.1.179, 2.3.1.41). Catalysed by 3-oxoacyl-[acyl-carrier-protein] synthase I: FPL18_02340, FPL18_10030; 3-oxoacyl-[acyl-carrier-protein] synthase II: FPL18_10045.
22) 3-Oxotetradecanoyl-[acp] <=> (3R)-3-Hydroxytetradecanoyl-[acyl-carrier protein]. (3R)-3-Hydroxytetradecanoyl-[acyl-carrier protein] + NADP+ <=> 3-Oxotetradecanoyl-[acp] + NADPH + H+ (R04566, EC 1.1.1.100). Catalysed by 3-oxoacyl-[acyl-carrier protein] reductase: FPL18_01500, fabG, FPL18_04810, FPL18_07175, FPL18_14285.
23) (3R)-3-Hydroxytetradecanoyl-[acyl-carrier protein] <=> trans-Tetradec-2-enoyl-[acp]. (3R)-3-Hydroxytetradecanoyl-[acyl-carrier protein] <=> trans-Tetradec-2-enoyl-[acp] + H2O (R04568, EC 4.2.1.59). Catalysed by 3-hydroxyacyl-[acyl-carrier-protein] dehydratase: fabZ.
24) trans-Tetradec-2-enoyl-[acp] <=> Tetradecanoyl-[acp]. Tetradecanoyl-[acp] + NAD+ <=> trans-Tetradec-2-enoyl-[acp] + NADH + H+ (R04966, EC 1.3.1.9). Catalysed by enoyl-[acyl-carrier protein] reductase I: FPL18_04125. Alternatively: Tetradecanoyl-[acp] + NADP+ <=> trans-Tetradec-2-enoyl-[acp] + NADPH + H+ (R04967, EC 1.3.1.10). Catalysed by enoyl-[acyl-carrier protein] reductase I: FPL18_04125.
25) Tetradecanoyl-[acp] + Malonyl-[acyl-carrier protein] => 3-Oxohexadecanoyl-[acp]. Tetradecanoyl-[acp] + Malonyl-[acyl-carrier protein] <=> 3-Oxohexadecanoyl-[acp] + CO2 + Acyl-carrier protein (R04968, EC 2.3.1.179, 2.3.1.41). Catalysed by 3-oxoacyl-[acyl-carrier-protein] synthase I: FPL18_02340, FPL18_10030; 3-oxoacyl-[acyl-carrier-protein] synthase II: FPL18_10045.
26) 3-Oxohexadecanoyl-[acp] <=> (3R)-3-Hydroxypalmitoyl-[acyl-carrier protein]. (3R)-3-Hydroxypalmitoyl-[acyl-carrier protein] + NADP+ <=> 3-Oxohexadecanoyl-[acp] + NADPH + H+ (R04543, EC 1.1.1.100). Catalysed by 3-oxoacyl-[acyl-carrier protein] reductase: FPL18_01500, fabG, FPL18_04810, FPL18_07175, FPL18_14285.
27) (3R)-3-Hydroxypalmitoyl-[acyl-carrier protein] <=> trans-Hexadec-2-enoyl-[acp]. (3R)-3-Hydroxypalmitoyl-[acyl-carrier protein] <=> trans-Hexadec-2-enoyl-[acp] + H2O (R04544, EC 4.2.1.59). Catalysed by 3-hydroxyacyl-[acyl-carrier-protein] dehydratase: fabZ.
28) trans-Hexadec-2-enoyl-[acp] <=> Hexadecanoyl-[acp]. Hexadecanoyl-[acp] + NAD+ <=> trans-Hexadec-2-enoyl-[acp] + NADH + H+ (R04969, EC 1.3.1.9). Catalysed by enoyl-[acyl-carrier protein] reductase I: FPL18_04125. Alternatively: Hexadecanoyl-[acp] + NADP+ <=> trans-Hexadec-2-enoyl-[acp] + NADPH + H+ (R04970, EC 1.3.1.10). Catalysed by enoyl-[acyl-carrier protein] reductase I: FPL18_04125.

## Fatty acid biosynthesis, initiation (module M00082, partly present)
1) Acetyl-CoA <=> Malonyl-CoA. ATP + Acetyl-CoA + HCO3- <=> ADP + Orthophosphate + Malonyl-CoA (R00742, EC 6.4.1.2). Catalysed by acetyl-CoA carboxylase, biotin carboxylase subunit: accC (FPL18_15275); acetyl-CoA carboxylase carboxyl transferase subunit alpha: FPL18_03610; acetyl-CoA carboxylase carboxyl transferase subunit beta: FPL18_10390; acetyl-CoA carboxylase biotin carboxyl carrier protein: accB (FPL18_15280); acetyl-CoA/propionyl-CoA/long-chain acyl-CoA carboxylase, biotin carboxylase, biotin carboxyl carrier protein: FPL18_13110.
2) Malonyl-CoA => Malonyl-[acyl-carrier protein]. Malonyl-CoA + Acyl-carrier protein <=> CoA + Malonyl-[acyl-carrier protein] (R01626, EC 2.3.1.39). Catalysed by [acyl-carrier-protein] S-malonyltransferase: fabD (FPL18_02540).
3) From the substrate of step 1: Acetyl-CoA => Acetyl-[acyl-carrier protein]. Reaction R01624. No gene is listed for this step.
4) Acetyl-[acyl-carrier protein] + Malonyl-[acyl-carrier protein] => Acetoacetyl-[acp]. Reaction R04355 (FPL18_02340, FPL18_10030, FPL18_10045), as in step 1 of module M00083.

## Further reactions
  Hexadecanoic acid => Palmitoyl-CoA. ATP + Hexadecanoic acid + CoA <=> AMP + Palmitoyl-CoA + Diphosphate (R01280, EC 6.2.1.3). Catalysed by long-chain-fatty-acid---CoA ligase: FPL18_05695.
  Acyl-[acyl-carrier protein] + Malonyl-[acyl-carrier protein] => 3-Oxoacyl-[acyl-carrier protein]. Acyl-[acyl-carrier protein] + Malonyl-[acyl-carrier protein] <=> 3-Oxoacyl-[acyl-carrier protein] + CO2 + Acyl-carrier protein (R02768, EC 2.3.1.179, 2.3.1.41). Catalysed by 3-oxoacyl-[acyl-carrier-protein] synthase I: FPL18_02340, FPL18_10030; 3-oxoacyl-[acyl-carrier-protein] synthase II: FPL18_10045.
  3-Oxoacyl-[acyl-carrier protein] <=> (3R)-3-Hydroxyacyl-[acyl-carrier protein]. (3R)-3-Hydroxyacyl-[acyl-carrier protein] + NADP+ <=> 3-Oxoacyl-[acyl-carrier protein] + NADPH + H+ (R02767, EC 1.1.1.100). Catalysed by 3-oxoacyl-[acyl-carrier protein] reductase: FPL18_01500, fabG, FPL18_04810, FPL18_07175, FPL18_14285.
  (3R)-3-Hydroxyacyl-[acyl-carrier protein] <=> trans-2,3-Dehydroacyl-[acyl-carrier protein]. (3R)-3-Hydroxyacyl-[acyl-carrier protein] <=> trans-2,3-Dehydroacyl-[acyl-carrier protein] + H2O (R10208, EC 4.2.1.59). Catalysed by 3-hydroxyacyl-[acyl-carrier-protein] dehydratase: fabZ.
  trans-2,3-Dehydroacyl-[acyl-carrier protein] <=> Acyl-[acyl-carrier protein]. Acyl-[acyl-carrier protein] + NAD+ <=> trans-2,3-Dehydroacyl-[acyl-carrier protein] + NADH + H+ (R01403, EC 1.3.1.9). Catalysed by enoyl-[acyl-carrier protein] reductase I: FPL18_04125.
  trans-2,3-Dehydroacyl-[acyl-carrier protein] <=> Acyl-[acyl-carrier protein]. Acyl-[acyl-carrier protein] + NADP+ <=> trans-2,3-Dehydroacyl-[acyl-carrier protein] + NADPH + H+ (R01404, EC 1.3.1.10). Catalysed by enoyl-[acyl-carrier protein] reductase I: FPL18_04125.
  Hexadecanoyl-[acp] + Malonyl-[acyl-carrier protein] => 3-Oxostearoyl-[acp]. Hexadecanoyl-[acp] + Malonyl-[acyl-carrier protein] <=> 3-Oxostearoyl-[acp] + Acyl-carrier protein + CO2 (R07762, EC 2.3.1.179, 2.3.1.41). Catalysed by 3-oxoacyl-[acyl-carrier-protein] synthase I: FPL18_02340, FPL18_10030; 3-oxoacyl-[acyl-carrier-protein] synthase II: FPL18_10045.
  3-Oxostearoyl-[acp] <=> (3R)-3-Hydroxyoctadecanoyl-[acyl-carrier protein]. 3-Oxostearoyl-[acp] + NADPH + H+ <=> (3R)-3-Hydroxyoctadecanoyl-[acyl-carrier protein] + NADP+ (R07763, EC 1.1.1.100). Catalysed by 3-oxoacyl-[acyl-carrier protein] reductase: FPL18_01500, fabG, FPL18_04810, FPL18_07175, FPL18_14285.
  (3R)-3-Hydroxyoctadecanoyl-[acyl-carrier protein] <=> (2E)-Octadecenoyl-[acp]. (3R)-3-Hydroxyoctadecanoyl-[acyl-carrier protein] <=> (2E)-Octadecenoyl-[acp] + H2O (R07764, EC 2.3.1.-, 4.2.1.-). Catalysed by 3-hydroxyacyl-[acyl-carrier-protein] dehydratase: fabZ.
  (2E)-Octadecenoyl-[acp] <=> Octadecanoyl-[acyl-carrier protein]. (2E)-Octadecenoyl-[acp] + NADH + H+ <=> Octadecanoyl-[acyl-carrier protein] + NAD+ (R07765, EC 1.3.1.9). Catalysed by enoyl-[acyl-carrier protein] reductase I: FPL18_04125.
  Long-chain fatty acid => Long-chain acyl-CoA. ATP + Long-chain fatty acid + CoA <=> AMP + Diphosphate + Long-chain acyl-CoA (R00390, EC 6.2.1.3). Catalysed by long-chain-fatty-acid---CoA ligase: FPL18_05695.

## Other genes on the map
  acpP (FPL18_02530): acyl carrier protein [K02078]
  FPL18_09970: acyl carrier protein [K02078]
  FPL18_09975: acyl carrier protein [K02078]

## Compounds on the reference map, across all species
Acetyl-CoA; Malonyl-CoA; Palmitoyl-CoA; Acyl-[acyl-carrier protein]; Acyl-carrier protein; Hexadecanoic acid; Malonate; Long-chain fatty acid; 3-Oxoacyl-[acyl-carrier protein]; trans-2,3-Dehydroacyl-[acyl-carrier protein]; (9Z)-Octadecenoic acid; Oleoyl-[acyl-carrier protein]; Malonyl-[acyl-carrier protein]; (3R)-3-Hydroxyacyl-[acyl-carrier protein]; Octadecanoic acid; Decanoic acid; Dodecanoic acid; Long-chain acyl-CoA; Acetyl-[acyl-carrier protein]; Octadecanoyl-[acyl-carrier protein]; cis-Dec-3-enoyl-[acp]; But-2-enoyl-[acyl-carrier protein]; (3R)-3-Hydroxybutanoyl-[acyl-carrier protein]; (3R)-3-Hydroxydecanoyl-[acyl-carrier protein]; (3R)-3-Hydroxyoctanoyl-[acyl-carrier protein]; (3R)-3-Hydroxypalmitoyl-[acyl-carrier protein]; (3R)-3-Hydroxytetradecanoyl-[acyl-carrier protein]; Dodecanoyl-[acyl-carrier protein]; Acetoacetyl-[acp]; Butyryl-[acp]; 3-Oxohexanoyl-[acp]; (3R)-3-Hydroxyhexanoyl-[acyl-carrier protein]; trans-Hex-2-enoyl-[acp]; Hexanoyl-[acp]; 3-Oxooctanoyl-[acp]; trans-Oct-2-enoyl-[acp]; Octanoyl-[acp]; 3-Oxodecanoyl-[acp]; trans-Dec-2-enoyl-[acp]; Decanoyl-[acp]; 3-Oxododecanoyl-[acp]; (3R)-3-Hydroxydodecanoyl-[acyl-carrier protein]; trans-Dodec-2-enoyl-[acp]; 3-Oxotetradecanoyl-[acp]; trans-Tetradec-2-enoyl-[acp]; Tetradecanoyl-[acp]; 3-Oxohexadecanoyl-[acp]; trans-Hexadec-2-enoyl-[acp]; Hexadecanoyl-[acp]; Octanoic acid; Tetradecanoic acid; (9Z)-Hexadecenoic acid; 3-Oxostearoyl-[acp]; (3R)-3-Hydroxyoctadecanoyl-[acyl-carrier protein]; (2E)-Octadecenoyl-[acp]; Hexadecenoyl-[acyl-carrier protein]; Long-chain acyl-[acyl-carrier protein]; n-7 Unsaturated acyl-[acyl-carrier protein]

## Modules complete in this genome
  beta-Oxidation, acyl-CoA synthesis (M00086)
  Fatty acid biosynthesis, elongation (M00083)

## Related pathways
  Citrate cycle (TCA cycle); Fatty acid degradation; beta-Alanine metabolism; Glycerolipid metabolism; Glycerophospholipid metabolism; Pyruvate metabolism; Lipoic acid metabolism
